A KEGG organism pathway
Organism: Clostridium scindens (Prokaryotes > Bacteria > Clostridia > Lachnoclostridium)
Genes are placed on KEGG's reference pathway by orthology. The organism may not use every step.

Reactions
  Pyruvate => Acetyl-CoA. Acetyl-CoA + Formate <=> CoA + Pyruvate (R00212, EC 2.3.1.54). Catalysed by formate C-acetyltransferase: pflB_1 (HDCHBGLK_02831), pflB_2 (HDCHBGLK_03450).
  Pyruvate => (S)-2-Acetolactate. (S)-2-Acetolactate + CO2 <=> 2 Pyruvate (R00226, EC 2.2.1.6). Catalysed by acetolactate synthase I/II/III large subunit: ilvB_1 (HDCHBGLK_02849), ilvB_2 (HDCHBGLK_03395); acetolactate synthase I/III small subunit: ilvH_1 (HDCHBGLK_03144), ilvH_2 (HDCHBGLK_03394).
  (R)-Acetoin <=> (R,R)-Butane-2,3-diol. (R,R)-Butane-2,3-diol + NAD+ <=> (R)-Acetoin + NADH + H+ (R02946, EC 1.1.1.4). Catalysed by (R,R)-butanediol dehydrogenase / meso-butanediol dehydrogenase / diacetyl reductase: tdh_2 (HDCHBGLK_00718).
  Diacetyl => (R)-Acetoin. (R)-Acetoin + NAD+ <=> Diacetyl + NADH + H+ (R02855, EC 1.1.1.303). Catalysed by (R,R)-butanediol dehydrogenase / meso-butanediol dehydrogenase / diacetyl reductase: tdh_2.
  Pyruvate => Acetyl-CoA. 2 Reduced ferredoxin + Acetyl-CoA + CO2 + 2 H+ <=> 2 Oxidized ferredoxin + Pyruvate + CoA (R01196, EC 1.2.7.1). Catalysed by pyruvate-ferredoxin/flavodoxin oxidoreductase: por (HDCHBGLK_00201).
  Butanal => Butanoyl-CoA. Butanal + CoA + NAD+ <=> Butanoyl-CoA + NADH + H+ (R01172, EC 1.2.1.10). Catalysed by acetaldehyde dehydrogenase / alcohol dehydrogenase: adhE (HDCHBGLK_00499).
  Glutaconyl-1-CoA => Crotonoyl-CoA. Glutaconyl-1-CoA <=> Crotonoyl-CoA + CO2 (R03028, EC 1.3.8.6, 7.2.4.5). Catalysed by carboxybiotin decarboxylase: gcdB (HDCHBGLK_03212); glutaconyl-CoA/methylmalonyl-CoA decarboxylase subunit gamma: gcdC (HDCHBGLK_03213); glutaconyl-CoA/methylmalonyl-CoA decarboxylase subunit delta: HDCHBGLK_03214.
  meso-2,3-Butanediol <=> (S)-Acetoin. meso-2,3-Butanediol + NAD+ <=> (S)-Acetoin + NADH + H+ (R10504, EC 1.1.1.-). Catalysed by (R,R)-butanediol dehydrogenase / meso-butanediol dehydrogenase / diacetyl reductase: tdh_2.

Name of this pathway: Butanoate metabolism - Clostridium scindens
KEGG pathway csci00650
Class: Metabolism > Carbohydrate metabolism
